Cell cycle organisation > cytokinesis > endoplasmic reticulum (ER) reorganisation > ER-associated protein (Reticulon)
Vanilla planifolia, MapMan bin assignment (PLAZA 5.0)

Identifier: 13.4.5.1
Parent bin: Cell cycle organisation > cytokinesis > endoplasmic reticulum (ER) reorganisation

Genes assigned to this bin (11):
HPP92_002894, HPP92_015685, HPP92_003919, HPP92_015438, HPP92_012567, HPP92_011976, HPP92_004771, HPP92_002825, HPP92_018185, HPP92_023964, HPP92_002883
